# Aminoacyl-tRNA biosynthesis - Raphidiopsis curvata
KEGG pathway rcs00970
Organism: Raphidiopsis curvata (Prokaryotes > Bacteria > Cyanobacteriota > Raphidiopsis)
Projected from a reference pathway through KEGG orthologs, so not all of it need apply to this organism.
Class: Genetic Information Processing > Translation

Reactions:
- L-Asparaginyl-tRNA(Asn) => L-Aspartyl-tRNA(Asn). L-Asparaginyl-tRNA(Asn) + L-Glutamate + Orthophosphate + ADP <=> L-Aspartyl-tRNA(Asn) + L-Glutamine + ATP + H2O (R04212, EC 6.3.5.6). Catalysed by aspartyl-tRNA(Asn)/glutamyl-tRNA(Gln) amidotransferase subunit C: gatC (NIES932_08220).
- Glutaminyl-tRNA => L-Glutamyl-tRNA(Gln). Glutaminyl-tRNA + L-Glutamate + Orthophosphate + ADP <=> L-Glutamyl-tRNA(Gln) + L-Glutamine + ATP + H2O (R03905, EC 6.3.5.7). Catalysed by aspartyl-tRNA(Asn)/glutamyl-tRNA(Gln) amidotransferase subunit C: gatC.
- L-Glutamate => L-Glutamyl-tRNA(Glu). tRNA(Glu) + L-Glutamate + ATP <=> L-Glutamyl-tRNA(Glu) + Diphosphate + AMP (R05578, EC 6.1.1.17). Catalysed by glutamyl-tRNA synthetase: NIES932_08320.

Other genes on the map:
- NIES932_02930: tRNA-Ala [K14218]
- NIES932_06930: tRNA-Ala [K14218]
- NIES932_09490: tRNA-Ala [K14218]
- NIES932_16070: tRNA-Ala [K14218]
- NIES932_03000: tRNA-Arg [K14219]
- NIES932_07910: tRNA-Arg [K14219]
- NIES932_17170: tRNA-Arg [K14219]
- NIES932_29980: tRNA-Arg [K14219]
- NIES932_22360: tRNA-Asn [K14220]
- NIES932_08330: tRNA-Asp [K14221]
- NIES932_25850: tRNA-Cys [K14222]
- NIES932_08450: tRNA-Gln [K14223]
- NIES932_10680: tRNA-Glu [K14224]
- NIES932_04350: tRNA-Gly [K14225]
- NIES932_07090: tRNA-Gly [K14225]
- NIES932_14740: tRNA-Gly [K14225]
- NIES932_18920: tRNA-His [K14226]
- NIES932_06940: tRNA-Ile [K14227]
- NIES932_16060: tRNA-Ile [K14227]
- NIES932_16280: tRNA-Ser [K14228]
- NIES932_18120: tRNA-Leu [K14228]
- NIES932_22220: tRNA-Leu [K14228]
- NIES932_29290: tRNA-Leu [K14228]
- NIES932_16680: tRNA-Lys [K14229]
- NIES932_22660: tRNA-Lys [K14229]
- NIES932_15000: tRNA-Met [K14230]
- NIES932_20580: tRNA-Met [K14230]
- NIES932_29890: tRNA-Phe [K14231]
- NIES932_14080: tRNA-Pro [K14232]
- NIES932_18070: tRNA-Pro [K14232]
- NIES932_20900: tRNA-Pro [K14232]
- NIES932_03080: tRNA-Ser [K14233]
- NIES932_16020: tRNA-Ser [K14233]
- NIES932_28840: tRNA-Ser [K14233]
- NIES932_30080: tRNA-Ser [K14233]
- NIES932_11190: tRNA-Thr [K14234]
- NIES932_13220: tRNA-Thr [K14234]
- NIES932_30530: tRNA-Thr [K14234]
- NIES932_15490: tRNA-Trp [K14235]
- NIES932_11200: tRNA-Tyr [K14236]
- NIES932_05030: tRNA-Val [K14237]
- NIES932_09080: tRNA-Val [K14237]
- NIES932_12940: glutamyl-tRNA(Gln) amidotransferase subunit
- NIES932_29460: glutamyl-tRNA(Gln) amidotransferase subunit
